N-acetylmuramate degradation in Actinokineospora iranica

Class: Amino-sugar metabolism. Proteins placed by automatic annotation (unreviewed entries).

Member: N-acetylmuramic acid 6-phosphate etherase (EC 4.2.1.126). Genes: murQ (SAMN05216174_1196, A0A1G6XWY5)
  N-acetyl-D-muramate 6-phosphate + H2O = N-acetyl-D-glucosamine 6-phosphate + (R)-lactate [RHEA:26410]
